Pathway: Fatty acid elongation - Hyalella azteca
KEGG pathway hazt00062
Organism: Hyalella azteca (Eukaryotes > Animals > other Arthropods > Crustaceans)
The steps and any description are KEGG's general ones. This genome's genes are matched to them by orthology.
Class: Metabolism > Lipid metabolism

Fatty acid elongation in mitochondria (module M00085, complete in this genome)
(1) Acyl-CoA + Acetyl-CoA => 3-Oxoacyl-CoA. Acyl-CoA + Acetyl-CoA <=> CoA + 3-Oxoacyl-CoA (R00391, EC 2.3.1.16). Catalysed by acetyl-CoA acyltransferase 2: yip2 (108665878); acetyl-CoA acyltransferase: Mtpbeta (108681556).
(2) 3-Oxoacyl-CoA <=> (3S)-3-Hydroxyacyl-CoA. (3S)-3-Hydroxyacyl-CoA + NAD+ <=> 3-Oxoacyl-CoA + NADH + H+ (R01778, EC 1.1.1.211, 1.1.1.35). Catalysed by 3-hydroxyacyl-CoA dehydrogenase: 108667107; enoyl-CoA hydratase / long-chain 3-hydroxyacyl-CoA dehydrogenase: Mtpalpha (108677383).
(3) (3S)-3-Hydroxyacyl-CoA <=> trans-2,3-Dehydroacyl-CoA. (3S)-3-Hydroxyacyl-CoA <=> trans-2,3-Dehydroacyl-CoA + H2O (R02685, EC 4.2.1.17). Catalysed by enoyl-CoA hydratase: 108671716, 108679571; enoyl-CoA hydratase / long-chain 3-hydroxyacyl-CoA dehydrogenase: Mtpalpha.
(4) trans-2,3-Dehydroacyl-CoA => Acyl-CoA. Acyl-CoA + NADP+ <=> trans-2,3-Dehydroacyl-CoA + NADPH + H+ (R07162, EC 1.3.1.38). Catalysed by mitochondrial enoyl-[acyl-carrier protein] reductase / trans-2-enoyl-CoA reductase: 108668091.
(5) From the substrate of step 1: Butanoyl-CoA + Acetyl-CoA => 3-Oxohexanoyl-CoA. Acetyl-CoA + Butanoyl-CoA <=> CoA + 3-Oxohexanoyl-CoA (R01177, EC 2.3.1.16). Catalysed by acetyl-CoA acyltransferase 2: yip2; acetyl-CoA acyltransferase: Mtpbeta.
(6) 3-Oxohexanoyl-CoA <=> (S)-Hydroxyhexanoyl-CoA. (S)-Hydroxyhexanoyl-CoA + NAD+ <=> 3-Oxohexanoyl-CoA + NADH + H+ (R04748, EC 1.1.1.211, 1.1.1.35). Catalysed by 3-hydroxyacyl-CoA dehydrogenase: 108667107; enoyl-CoA hydratase / long-chain 3-hydroxyacyl-CoA dehydrogenase: Mtpalpha.
(7) (S)-Hydroxyhexanoyl-CoA <=> trans-Hex-2-enoyl-CoA. (S)-Hydroxyhexanoyl-CoA <=> trans-Hex-2-enoyl-CoA + H2O (R04749, EC 4.2.1.17). Catalysed by enoyl-CoA hydratase: 108671716, 108679571; enoyl-CoA hydratase / long-chain 3-hydroxyacyl-CoA dehydrogenase: Mtpalpha.
(8) trans-Hex-2-enoyl-CoA => Hexanoyl-CoA. trans-Hex-2-enoyl-CoA + NADPH + H+ <=> Hexanoyl-CoA + NADP+ (R06985, EC 1.3.1.38). Catalysed by mitochondrial enoyl-[acyl-carrier protein] reductase / trans-2-enoyl-CoA reductase: 108668091.
(9) Hexanoyl-CoA + Acetyl-CoA => 3-Oxooctanoyl-CoA. Hexanoyl-CoA + Acetyl-CoA <=> CoA + 3-Oxooctanoyl-CoA (R04747, EC 2.3.1.16). Catalysed by acetyl-CoA acyltransferase 2: yip2; acetyl-CoA acyltransferase: Mtpbeta.
(10) 3-Oxooctanoyl-CoA <=> (S)-3-Hydroxyoctanoyl-CoA. (S)-3-Hydroxyoctanoyl-CoA + NAD+ <=> 3-Oxooctanoyl-CoA + NADH + H+ (R04745, EC 1.1.1.211, 1.1.1.35). Catalysed by 3-hydroxyacyl-CoA dehydrogenase: 108667107; enoyl-CoA hydratase / long-chain 3-hydroxyacyl-CoA dehydrogenase: Mtpalpha.
(11) (S)-3-Hydroxyoctanoyl-CoA <=> trans-Oct-2-enoyl-CoA. (S)-3-Hydroxyoctanoyl-CoA <=> trans-Oct-2-enoyl-CoA + H2O (R04746, EC 4.2.1.17). Catalysed by enoyl-CoA hydratase: 108671716, 108679571; enoyl-CoA hydratase / long-chain 3-hydroxyacyl-CoA dehydrogenase: Mtpalpha.
(12) trans-Oct-2-enoyl-CoA => Octanoyl-CoA. Octanoyl-CoA + NADP+ <=> trans-Oct-2-enoyl-CoA + NADPH + H+ (R03776, EC 1.3.1.38). Catalysed by mitochondrial enoyl-[acyl-carrier protein] reductase / trans-2-enoyl-CoA reductase: 108668091.
(13) Octanoyl-CoA + Acetyl-CoA => 3-Oxodecanoyl-CoA. Octanoyl-CoA + Acetyl-CoA <=> CoA + 3-Oxodecanoyl-CoA (R03778, EC 2.3.1.16). Catalysed by acetyl-CoA acyltransferase 2: yip2; acetyl-CoA acyltransferase: Mtpbeta.
(14) 3-Oxodecanoyl-CoA <=> (S)-Hydroxydecanoyl-CoA. (S)-Hydroxydecanoyl-CoA + NAD+ <=> 3-Oxodecanoyl-CoA + NADH + H+ (R04743, EC 1.1.1.211, 1.1.1.35). Catalysed by 3-hydroxyacyl-CoA dehydrogenase: 108667107; enoyl-CoA hydratase / long-chain 3-hydroxyacyl-CoA dehydrogenase: Mtpalpha.
(15) (S)-Hydroxydecanoyl-CoA <=> trans-Dec-2-enoyl-CoA. (S)-Hydroxydecanoyl-CoA <=> trans-Dec-2-enoyl-CoA + H2O (R04744, EC 4.2.1.17). Catalysed by enoyl-CoA hydratase: 108671716, 108679571; enoyl-CoA hydratase / long-chain 3-hydroxyacyl-CoA dehydrogenase: Mtpalpha.
(16) trans-Dec-2-enoyl-CoA => Decanoyl-CoA. Decanoyl-CoA + NADP+ <=> trans-Dec-2-enoyl-CoA + NADPH + H+ (R04753, EC 1.3.1.38). Catalysed by mitochondrial enoyl-[acyl-carrier protein] reductase / trans-2-enoyl-CoA reductase: 108668091.
(17) Decanoyl-CoA + Acetyl-CoA => 3-Oxododecanoyl-CoA. Decanoyl-CoA + Acetyl-CoA <=> CoA + 3-Oxododecanoyl-CoA (R04742, EC 2.3.1.16). Catalysed by acetyl-CoA acyltransferase 2: yip2; acetyl-CoA acyltransferase: Mtpbeta.
(18) 3-Oxododecanoyl-CoA <=> (S)-3-Hydroxydodecanoyl-CoA. (S)-3-Hydroxydodecanoyl-CoA + NAD+ <=> 3-Oxododecanoyl-CoA + NADH + H+ (R04741, EC 1.1.1.211, 1.1.1.35). Catalysed by 3-hydroxyacyl-CoA dehydrogenase: 108667107; enoyl-CoA hydratase / long-chain 3-hydroxyacyl-CoA dehydrogenase: Mtpalpha.
(19) (S)-3-Hydroxydodecanoyl-CoA <=> 2-trans-Dodecenoyl-CoA. (S)-3-Hydroxydodecanoyl-CoA <=> 2-trans-Dodecenoyl-CoA + H2O (R04170, EC 4.2.1.17). Catalysed by enoyl-CoA hydratase: 108671716, 108679571; enoyl-CoA hydratase / long-chain 3-hydroxyacyl-CoA dehydrogenase: Mtpalpha.
(20) 2-trans-Dodecenoyl-CoA => Lauroyl-CoA. Lauroyl-CoA + NADP+ <=> 2-trans-Dodecenoyl-CoA + NADPH + H+ (R03856, EC 1.3.1.38). Catalysed by mitochondrial enoyl-[acyl-carrier protein] reductase / trans-2-enoyl-CoA reductase: 108668091.
(21) Lauroyl-CoA + Acetyl-CoA => 3-Oxotetradecanoyl-CoA. Lauroyl-CoA + Acetyl-CoA <=> CoA + 3-Oxotetradecanoyl-CoA (R03858, EC 2.3.1.16). Catalysed by acetyl-CoA acyltransferase 2: yip2; acetyl-CoA acyltransferase: Mtpbeta.
(22) 3-Oxotetradecanoyl-CoA <=> (S)-3-Hydroxytetradecanoyl-CoA. (S)-3-Hydroxytetradecanoyl-CoA + NAD+ <=> 3-Oxotetradecanoyl-CoA + NADH (R04739, EC 1.1.1.211, 1.1.1.35). Catalysed by 3-hydroxyacyl-CoA dehydrogenase: 108667107; enoyl-CoA hydratase / long-chain 3-hydroxyacyl-CoA dehydrogenase: Mtpalpha.
(23) (S)-3-Hydroxytetradecanoyl-CoA <=> trans-Tetradec-2-enoyl-CoA. (S)-3-Hydroxytetradecanoyl-CoA <=> trans-Tetradec-2-enoyl-CoA + H2O (R04740, EC 4.2.1.17). Catalysed by enoyl-CoA hydratase: 108671716, 108679571; enoyl-CoA hydratase / long-chain 3-hydroxyacyl-CoA dehydrogenase: Mtpalpha.
(24) trans-Tetradec-2-enoyl-CoA => Tetradecanoyl-CoA. Tetradecanoyl-CoA + NADP+ <=> trans-Tetradec-2-enoyl-CoA + NADPH + H+ (R03989, EC 1.3.1.38). Catalysed by mitochondrial enoyl-[acyl-carrier protein] reductase / trans-2-enoyl-CoA reductase: 108668091.
(25) Tetradecanoyl-CoA + Acetyl-CoA => 3-Oxopalmitoyl-CoA. Tetradecanoyl-CoA + Acetyl-CoA <=> CoA + 3-Oxopalmitoyl-CoA (R03991, EC 2.3.1.16). Catalysed by acetyl-CoA acyltransferase 2: yip2; acetyl-CoA acyltransferase: Mtpbeta.
(26) 3-Oxopalmitoyl-CoA <=> (S)-3-Hydroxyhexadecanoyl-CoA. (S)-3-Hydroxyhexadecanoyl-CoA + NAD+ <=> 3-Oxopalmitoyl-CoA + NADH + H+ (R04737, EC 1.1.1.211, 1.1.1.35). Catalysed by 3-hydroxyacyl-CoA dehydrogenase: 108667107; enoyl-CoA hydratase / long-chain 3-hydroxyacyl-CoA dehydrogenase: Mtpalpha.
(27) (S)-3-Hydroxyhexadecanoyl-CoA <=> trans-Hexadec-2-enoyl-CoA. (S)-3-Hydroxyhexadecanoyl-CoA <=> trans-Hexadec-2-enoyl-CoA + H2O (R04738, EC 4.2.1.17). Catalysed by enoyl-CoA hydratase: 108671716, 108679571; enoyl-CoA hydratase / long-chain 3-hydroxyacyl-CoA dehydrogenase: Mtpalpha.
(28) trans-Hexadec-2-enoyl-CoA => Palmitoyl-CoA. Palmitoyl-CoA + NADP+ <=> trans-Hexadec-2-enoyl-CoA + NADPH + H+ (R01278, EC 1.3.1.38). Catalysed by mitochondrial enoyl-[acyl-carrier protein] reductase / trans-2-enoyl-CoA reductase: 108668091.

Further reactions
* Palmitoyl-CoA => Hexadecanoic acid. Palmitoyl-CoA + H2O <=> CoA + Hexadecanoic acid (R01274, EC 3.1.2.2, 3.1.2.22). Catalysed by acyl-coenzyme A thioesterase 1/2/4: 108672062, 108672078, 108672088, 108674092, 108681728; palmitoyl-protein thioesterase: 108672623, Ppt1 (108672634).
* Malonyl-CoA + Very-long-chain acyl-CoA => Very-long-chain 3-oxoacyl-CoA. Very-long-chain acyl-CoA + Malonyl-CoA <=> Very-long-chain 3-oxoacyl-CoA + CO2 + CoA (R10825, EC 2.3.1.199). Catalysed by elongation of very long chain fatty acids protein 6: Baldspot (108667975); elongation of very long chain fatty acids protein 4: 108675316; elongation of very long chain fatty acids protein 7: 108676756.
* Very-long-chain 3-oxoacyl-CoA => Very-long-chain (3R)-3-hydroxyacyl-CoA. Very-long-chain (3R)-3-hydroxyacyl-CoA + NADP+ <=> Very-long-chain 3-oxoacyl-CoA + NADPH + H+ (R10826, EC 1.1.1.330). Catalysed by 17beta-estradiol 17-dehydrogenase / very-long-chain 3-oxoacyl-CoA reductase: spidey (108671318).
* Very-long-chain (3R)-3-hydroxyacyl-CoA => Very-long-chain trans-2,3-dehydroacyl-CoA. Very-long-chain (3R)-3-hydroxyacyl-CoA <=> Very-long-chain trans-2,3-dehydroacyl-CoA + H2O (R10827, EC 4.2.1.134). Catalysed by very-long-chain (3R)-3-hydroxyacyl-CoA dehydratase: Hacd2 (108671106), Hacd1 (108681462).
* Very-long-chain trans-2,3-dehydroacyl-CoA => Long-chain acyl-CoA. Very-long-chain acyl-CoA + NADP+ <=> Very-long-chain trans-2,3-dehydroacyl-CoA + NADPH + H+ (R10828, EC 1.3.1.93). Catalysed by very-long-chain enoyl-CoA reductase: Sc2 (108671836).
* Long-chain acyl-CoA => Long-chain fatty acid. Long-chain acyl-CoA + H2O <=> Long-chain fatty acid + CoA (R09450, EC 3.1.2.2). Catalysed by acyl-coenzyme A thioesterase 1/2/4: 108672062, 108672078, 108672088, 108674092, 108681728.

Modules complete in this genome
* Fatty acid elongation in endoplasmic reticulum (M00415)
* Fatty acid elongation in mitochondria (M00085)
